# Protein modification > N-linked glycosylation > dolichol-phosphate-linked oligosaccharide precursor assembly > ALG13-ALG14 UDP-N-acetylglucosamine transferase complex > ALG14 membrane-anchor component

Organism: Galdieria sulphuraria
Source: MapMan bin assignment (Mercator4 X4, Ensembl Plants 39)

Genes assigned to this bin (1):
- Gasu_37380 (beta-1,4-N-acetylglucosaminyltransferase)

Identifier: 18.1.4.2.2
Parent bin: Protein modification > N-linked glycosylation > dolichol-phosphate-linked oligosaccharide precursor assembly > ALG13-ALG14 UDP-N-acetylglucosamine transferase complex
